Coenzyme metabolism > tetrapyrrole biosynthesis > heme biosynthesis and modification
Solanum lycopersicum, MapMan bin assignment (MapMan store resource 539)

Identifier: 7.12.5
Parent bin: Coenzyme metabolism > tetrapyrrole biosynthesis
Child terms with annotated genes: Coenzyme metabolism > tetrapyrrole biosynthesis > heme biosynthesis and modification > ferrochelatase (4); Coenzyme metabolism > tetrapyrrole biosynthesis > heme biosynthesis and modification > heme oxygenase (2); Coenzyme metabolism > tetrapyrrole biosynthesis > heme biosynthesis and modification > phytochromobilin synthase (1); Coenzyme metabolism > tetrapyrrole biosynthesis > heme biosynthesis and modification > non-canonical heme oxygenase (1)

Coenzyme metabolism > tetrapyrrole biosynthesis > heme biosynthesis and modification > ferrochelatase (4):
LOC101248153, LOC101263738, Solyc05g018650, Solyc08g065630

Coenzyme metabolism > tetrapyrrole biosynthesis > heme biosynthesis and modification > heme oxygenase (2):
- HO1 (heme oxygenase 1)
- HO2 (heme oxygenase 2)

Coenzyme metabolism > tetrapyrrole biosynthesis > heme biosynthesis and modification > phytochromobilin synthase (1):
AUREA

Coenzyme metabolism > tetrapyrrole biosynthesis > heme biosynthesis and modification > non-canonical heme oxygenase (1):
LOC101267492
